Organism: Helianthus annuus
Source: MapMan bin assignment (PLAZA 5.0)

Genes assigned to this bin (1):
- HanXRQChr07g0194631

MapMan bin: Protein modification > methylation > glutamate O-carboxy-methyltransferase
Identifier: 18.10.1
Parent bin: Protein modification > methylation
